Organism: Haloarcula pellucida. Proteins placed by automatic annotation (unreviewed entries).

Sub-pathway: L-tryptophan from chorismate
Step 1 of 5: anthranilate synthase (EC 4.1.3.27). Genes: GCM10009030_03740 (A0A830GIG3), GCM10009030_22270 (A0A830GKN6), GCM10009030_20910 (A0A830GLR1), trpE (GCM10009030_27260, A0A830GMR7)
  chorismate + L-glutamine = anthranilate + pyruvate + L-glutamate + H(+) [RHEA:21732]
Step 2 of 5: anthranilate phosphoribosyltransferase (EC 2.4.2.18). Genes: trpD (GCM10009030_27240, A0A830GPU6)
  N-(5-phospho-beta-D-ribosyl)anthranilate + diphosphate = 5-phospho-alpha-D-ribose 1-diphosphate + anthranilate [RHEA:11768]
Step 3 of 5: phosphoribosylanthranilate isomerase (EC 5.3.1.24). Genes: trpF (GCM10009030_27250, A0A830GMS4)
  N-(5-phospho-beta-D-ribosyl)anthranilate = 1-(2-carboxyphenylamino)-1-deoxy-D-ribulose 5-phosphate [RHEA:21540]
Step 4 of 5: indole-3-glycerol-phosphate synthase (EC 4.1.1.48). Genes: trpC (GCM10009030_01240, A0A830GHT6)
  1-(2-carboxyphenylamino)-1-deoxy-D-ribulose 5-phosphate + H(+) = (1S,2R)-1-C-(indol-3-yl)glycerol 3-phosphate + CO2 + H2O [RHEA:23476]
Step 5 of 5: tryptophan synthase (EC 4.2.1.20). Genes: trpB (GCM10009030_01250, A0A830GFJ4), trpA (GCM10009030_01260, A0A830GFQ6), trpB (GCM10009030_35430, A0A830GRZ3)
  (1S,2R)-1-C-(indol-3-yl)glycerol 3-phosphate + L-serine = D-glyceraldehyde 3-phosphate + L-tryptophan + H2O [RHEA:10532]

Not placed at a step:
Member: isochorismate synthase (EC 5.4.4.2). Genes: GCM10009030_09860 (A0A830GHZ1)
  chorismate = isochorismate [RHEA:18985]

Pathway: L-tryptophan biosynthesis (amino-acid biosynthesis) in Haloarcula pellucida.
